MapMan bin: Phytohormone action > jasmonic acid > perception and signal transduction
Species: Medicago truncatula
Database: MapMan bin assignment (PLAZA 5.0)
Identifier: 11.7.2
Parent bin: Phytohormone action > jasmonic acid
Child terms with annotated genes: Phytohormone action > jasmonic acid > perception and signal transduction > receptor complex (5)

Phytohormone action > jasmonic acid > perception and signal transduction > receptor complex (5):
- Medtr5g013530
- Medtr5g013515
- Medtr5g081870
- Medtr3g070140
- Medtr5g013520
